Fatty acid beta-oxidation in Adineta ricciae

Class: Lipid metabolism. Proteins placed by automatic annotation (unreviewed entries).

Member: carnitine O-palmitoyltransferase (EC 2.3.1.21). Genes: XAT740_LOCUS2969 (A0A813SQV0), XAT740_LOCUS3374 (A0A813VJX6), XAT740_LOCUS5508 (A0A813W8S0), XAT740_LOCUS14516 (A0A814IUL1)
  (R)-carnitine + hexadecanoyl-CoA = O-hexadecanoyl-(R)-carnitine + CoA [RHEA:12661]
Member. Genes: XAT740_LOCUS1132 (A0A813QBR4), XAT740_LOCUS1194 (A0A813QES5), XAT740_LOCUS15572 (A0A814K5Z9), XAT740_LOCUS28422 (A0A815D7K1)
  (3S)-hydroxyhexadecanoyl-CoA + NAD(+) = 3-oxohexadecanoyl-CoA + NADH + H(+) [RHEA:31159]
  (3S)-hydroxydecanoyl-CoA + NAD(+) = 3-oxodecanoyl-CoA + NADH + H(+) [RHEA:31187]
  (3S)-hydroxyhexadecanoyl-CoA = (2E)-hexadecenoyl-CoA + H2O [RHEA:31163]
Member. Genes: XAT740_LOCUS24237 (A0A814X749), XAT740_LOCUS28079 (A0A815CM17)
  4,8-dimethylnonanoyl-CoA + (R)-carnitine = O-4,8-dimethylnonanoyl-(R)-carnitine + CoA [RHEA:44860]
Member. Genes: XAT740_LOCUS52533 (A0A816DNF8)
  (3E,5Z,8Z,11Z,14Z)-eicosapentaenoyl-CoA = (2E,4E,8Z,11Z,14Z)-eicosapentaenoyl-CoA [RHEA:45224]
  (3E,5Z)-octadienoyl-CoA = (2E,4E)-octadienoyl-CoA [RHEA:45244]
Member. Genes: XAT740_LOCUS11004 (A0A814DMD7), XAT740_LOCUS31265 (A0A814KM12), XAT740_LOCUS35521 (A0A815I9Y0), XAT740_LOCUS40067 (A0A815TW65), XAT740_LOCUS42638 (A0A815WUA9)
  (3E,5Z)-octadienoyl-CoA = (2E,4E)-octadienoyl-CoA [RHEA:45244]
  (3E,5Z,8Z,11Z,14Z)-eicosapentaenoyl-CoA = (2E,4E,8Z,11Z,14Z)-eicosapentaenoyl-CoA [RHEA:45224]
Other members. Genes: XAT740_LOCUS8419 (A0A813MR21), XAT740_LOCUS8381 (A0A814A2Z3)
